# RNA biosynthesis > RNA polymerase II-dependent transcription > transcription initiation

Organism: Selaginella moellendorffii
Source: MapMan bin assignment (PLAZA 5.0)

RNA biosynthesis > RNA polymerase II-dependent transcription > transcription initiation > TFIIa basal transcription factor heterodimer (2):
- SMO169G0007
- SMO223G0009

RNA biosynthesis > RNA polymerase II-dependent transcription > transcription initiation > basal transcription factor (TFIIb) (1):
- SMO367G0331

RNA biosynthesis > RNA polymerase II-dependent transcription > transcription initiation > TFIIe basal transcription factor heterodimer (2):
SMO169G0005, SMO196G0219

RNA biosynthesis > RNA polymerase II-dependent transcription > transcription initiation > TFIIf basal transcription factor heterodimer (1):
- SMO202G0008

RNA biosynthesis > RNA polymerase II-dependent transcription > transcription initiation > TFIIh basal transcription factor complex (14):
SMO367G1055 SMO347G0324 SMO057G0005 SMO340G0177 SMO358G0086 SMO004G0001 SMO115G0252 SMO143G0289 SMO361G0607 SMO271G0092 SMO356G0316 SMO118G0087 SMO141G0040 SMO228G0023

RNA biosynthesis > RNA polymerase II-dependent transcription > transcription initiation > TATA box-binding protein (TBP) regulation (3):
- SMO358G0506
- SMO353G0032
- SMO223G0022

RNA biosynthesis > RNA polymerase II-dependent transcription > transcription initiation > SNAP snRNA transcription factor complex (3):
SMO358G0132, SMO356G0228, SMO358G0740

Identifier: 15.3.3
Parent bin: RNA biosynthesis > RNA polymerase II-dependent transcription
Child terms with annotated genes: RNA biosynthesis > RNA polymerase II-dependent transcription > transcription initiation > TFIIa basal transcription factor heterodimer (2); RNA biosynthesis > RNA polymerase II-dependent transcription > transcription initiation > basal transcription factor (TFIIb) (1); RNA biosynthesis > RNA polymerase II-dependent transcription > transcription initiation > TFIIe basal transcription factor heterodimer (2); RNA biosynthesis > RNA polymerase II-dependent transcription > transcription initiation > TFIIf basal transcription factor heterodimer (1); RNA biosynthesis > RNA polymerase II-dependent transcription > transcription initiation > TFIIh basal transcription factor complex (14); RNA biosynthesis > RNA polymerase II-dependent transcription > transcription initiation > TATA box-binding protein (TBP) regulation (3); RNA biosynthesis > RNA polymerase II-dependent transcription > transcription initiation > SNAP snRNA transcription factor complex (3)
